Organism: Podarcis muralis. Proteins placed by automatic annotation (unreviewed entries).

Other members. Genes: PHKA2 (A0A670IC97), PHKB (A0A670K315), PHKA1 (A0A670K820)

Pathway: glycogen metabolism (glycan biosynthesis) in Podarcis muralis.
